MapMan bin: Coenzyme metabolism > iron-sulfur cluster assembly machinery > mitochondrial ISC system > transfer phase > chaperone (HSCB)
Species: Cucumis sativus
Database: MapMan bin assignment (MapMan store resource 536)
Identifier: 7.11.2.2.6
Parent bin: Coenzyme metabolism > iron-sulfur cluster assembly machinery > mitochondrial ISC system > transfer phase

Genes assigned to this bin (1):
- csav3_3g038180
